MapMan bin: Cellular respiration > glycolysis > cytosolic glycolysis > glyceraldehyde 3-phosphate dehydrogenase activities
Species: Chara braunii
Database: MapMan bin assignment (PLAZA 5.0)
Identifier: 2.1.1.4
Parent bin: Cellular respiration > glycolysis > cytosolic glycolysis
Child terms with annotated genes: Cellular respiration > glycolysis > cytosolic glycolysis > glyceraldehyde 3-phosphate dehydrogenase activities > NAD-dependent glyceraldehyde 3-phosphate dehydrogenase (1)

Cellular respiration > glycolysis > cytosolic glycolysis > glyceraldehyde 3-phosphate dehydrogenase activities > NAD-dependent glyceraldehyde 3-phosphate dehydrogenase (1):
CBR_g23805
